Organism: Evansella cellulosilytica DSM 2522. Proteins placed by automatic annotation (unreviewed entries).

Other members. Genes: Bcell_0247 (E6TU74)

Pathway: nitrate reduction (assimilation) (nitrogen metabolism) in Evansella cellulosilytica DSM 2522.
